Glycine, serine and threonine metabolism - Microaceticoccus formicicus
KEGG pathway mfom00260
Organism: Microaceticoccus formicicus (Prokaryotes > Bacteria > other Bacillota > Microaceticoccus)
Genes are placed on KEGG's reference pathway by orthology. The organism may not use every step.
Only part of this genome's gene assignments is listed here.
Class: Metabolism > Amino acid metabolism

Glycine cleavage system (module M00621, partly present)
Step 1: Glycine + Lipoylprotein <=> [Protein]-S8-aminomethyldihydrolipoyllysine + CO2 (R03425, EC 1.4.4.2). Catalysed by glycine cleavage system P protein (glycine dehydrogenase) subunit 1: gcvPA (VZL98_03615), gcvPA (VZL98_09240).
Step 2: [Protein]-S8-aminomethyldihydrolipoyllysine + Tetrahydrofolate <=> Dihydrolipoylprotein + 5,10-Methylenetetrahydrofolate + Ammonia (R04125, EC 2.1.2.10). Catalysed by glycine cleavage system T protein (aminomethyltransferase): gcvT (VZL98_03605).
Step 3: Dihydrolipoylprotein => Lipoylprotein. Dihydrolipoylprotein + NAD+ <=> Lipoylprotein + NADH + H+ (R03815, EC 1.8.1.4). Catalysed by dihydrolipoyl dehydrogenase: VZL98_03625.
Step 4: From the substrate of step 2: Glycine + Tetrahydrofolate => Ammonia + 5,10-Methylenetetrahydrofolate. Glycine + Tetrahydrofolate + NAD+ <=> 5,10-Methylenetetrahydrofolate + Ammonia + CO2 + NADH + H+ (R01221, EC 1.4.1.27). Catalysed by glycine cleavage system P protein (glycine dehydrogenase) subunit 1: gcvPA; dihydrolipoyl dehydrogenase: VZL98_03625; glycine cleavage system T protein (aminomethyltransferase): gcvT; glycine cleavage system H protein: gcvH (VZL98_03610).

Further reactions
  L-Homoserine => O-Phospho-L-homoserine. ATP + L-Homoserine <=> ADP + O-Phospho-L-homoserine (R01771, EC 2.7.1.39). Catalysed by homoserine kinase: thrB (VZL98_08515).
  O-Phospho-L-homoserine => L-Threonine. O-Phospho-L-homoserine + H2O <=> L-Threonine + Orthophosphate (R01466, EC 4.2.3.1). Catalysed by threonine synthase: thrC (VZL98_08520).
  Glycine <=> L-Serine. 5,10-Methylenetetrahydrofolate + Glycine + H2O <=> Tetrahydrofolate + L-Serine (R00945, EC 2.1.2.1). Catalysed by glycine hydroxymethyltransferase: glyA (VZL98_06125).
  L-Serine => Pyruvate. L-Serine <=> Pyruvate + Ammonia (R00220, EC 4.3.1.19). Catalysed by threonine dehydratase: ilvA (VZL98_10455).
  Creatine => Sarcosine. Creatine + H2O <=> Sarcosine + Urea (R01566, EC 3.5.3.3). Catalysed by creatinase: VZL98_10185.
  L-Threonine => 2-Oxobutanoate. L-Threonine <=> 2-Oxobutanoate + Ammonia (R00996, EC 4.3.1.19). Catalysed by threonine dehydratase: ilvA.
  2-Phospho-D-glycerate <=> 3-Phospho-D-glycerate (R01518, EC 5.4.2.12). Catalysed by 2,3-bisphosphoglycerate-independent phosphoglycerate mutase: gpmI (VZL98_07770).
  Links Trimethylamine and Betaine. Acetyl phosphate + Trimethylamine + Thioredoxin disulfide + H2O <=> Betaine + Orthophosphate + Thioredoxin (R07228, EC 1.21.4.4). Catalysed by glycine/sarcosine/betaine reductase complex component A: grdA (VZL98_02810); glycine/sarcosine/betaine reductase complex component C subunit alpha: grdD (VZL98_02825); glycine/sarcosine/betaine reductase complex component C subunit beta: grdC (VZL98_02820).
